# Arachidonic acid metabolism - Eucyclogobius newberryi (tidewater goby)
KEGG pathway eny00590
Organism: Eucyclogobius newberryi (tidewater goby) (Eukaryotes > Animals > Fishes > other Teleostei)
Derived from the reference map by orthology, which does not show that the pathway is active here.
Class: Metabolism > Lipid metabolism

Reactions
  Phosphatidylcholine <=> Arachidonate. Phosphatidylcholine + H2O <=> 1-Acyl-sn-glycero-3-phosphocholine + Arachidonate (R01317, EC 3.1.1.4). Catalysed by secretory phospholipase A2: pla2g1b (140346889), 140346909, pla2g12b (140351487), pla2g10 (140357660), 140367243, 140368028, pla2g3 (140368049), pla2g12a (140377063), 140377935, proca1 (140380487); phospholipase B1, membrane-associated: plb1 (140370337); cytosolic phospholipase A2: 140345269, 140345285, pla2g4ab (140354154), 140357877; calcium-independent phospholipase A2: pla2g6 (140378271); HRAS-like suppressor 3: 140370479, plaat1l (140381394).
  Arachidonate => Prostaglandin G2. Arachidonate + 2 Oxygen <=> Prostaglandin G2 (R01590, EC 1.14.99.1). Catalysed by prostaglandin-endoperoxide synthase 1: ptgs1 (140346656), pdcl (140367149); prostaglandin-endoperoxide synthase 2: ptgs2b (140353575).
  Prostaglandin G2 => Prostaglandin H2. Prostaglandin H2 + Acceptor + H2O <=> Prostaglandin G2 + Reduced acceptor (R00073, EC 1.14.99.1). Catalysed by prostaglandin-endoperoxide synthase 1: ptgs1, pdcl; prostaglandin-endoperoxide synthase 2: ptgs2b.
  Prostaglandin F2alpha => 15-Keto-prostaglandin F2alpha. Prostaglandin F2alpha + NAD+ <=> 15-Keto-prostaglandin F2alpha + NADH + H+ (R02683, EC 1.1.1.141). Catalysed by 15-hydroxyprostaglandin dehydrogenase (NAD): 140360693.
  Prostaglandin H2 <=> Prostaglandin E2 (R02265, EC 5.3.99.3). Catalysed by microsomal prostaglandin-E synthase 2: ptgesl (140347215); microsomal prostaglandin-E synthase 1: ptges (140367227); cytosolic prostaglandin-E synthase: ptges3a (140363456), ptges3b (140363668).
  Prostaglandin E2 => (5Z,13E)-11alpha-Hydroxy-9,15-dioxoprost-5,13-dienoate. Prostaglandin E2 + NAD+ <=> (5Z,13E)-11alpha-Hydroxy-9,15-dioxoprost-5,13-dienoate + NADH + H+ (R02580, EC 1.1.1.141). Catalysed by 15-hydroxyprostaglandin dehydrogenase (NAD): 140360693.
  (5Z,13E)-11alpha-Hydroxy-9,15-dioxoprost-5,13-dienoate => (5Z)-11alpha-Hydroxy-9,15-dioxoprostanoate. (5Z)-11alpha-Hydroxy-9,15-dioxoprostanoate + NAD+ <=> (5Z,13E)-11alpha-Hydroxy-9,15-dioxoprost-5,13-dienoate + NADH + H+ (R04556, EC 1.3.1.48). Catalysed by prostaglandin reductase 3: 140374163; prostaglandin reductase 1: 140371882; prostaglandin reductase 2: ptgr2 (140370114).
  (5Z,13E)-11alpha-Hydroxy-9,15-dioxoprost-5,13-dienoate => (5Z)-11alpha-Hydroxy-9,15-dioxoprostanoate. (5Z)-11alpha-Hydroxy-9,15-dioxoprostanoate + NADP+ <=> (5Z,13E)-11alpha-Hydroxy-9,15-dioxoprost-5,13-dienoate + NADPH + H+ (R04557, EC 1.3.1.48). Catalysed by prostaglandin reductase 3: 140374163; prostaglandin reductase 1: 140371882; prostaglandin reductase 2: ptgr2.
  Prostaglandin E2 => Prostaglandin F2alpha. Prostaglandin F2alpha + NADP+ <=> Prostaglandin E2 + NADPH + H+ (R02581, EC 1.1.1.184, 1.1.1.189). Catalysed by carbonyl reductase 1: 140351635, 140351638, 140379997, 140379998.
  Prostaglandin H2 <=> Prostaglandin D2 (R02266, EC 5.3.99.2). Catalysed by prostaglandin-H2 D-isomerase: 140360346, ptgdsb.1 (140364504).
  Prostaglandin H2 <=> Prostaglandin I2 (R02267, EC 5.3.99.4). Catalysed by prostacyclin synthase: 140365675, ptgis (140365860).
  Prostaglandin H2 <=> Thromboxane A2 (R02268, EC 5.3.99.5). Catalysed by thromboxane-A synthase: tbxas1 (140348691).
  Prostaglandin H2 => Prostaglandin F2alpha. Thioredoxin + Prostaglandin H2 <=> Thioredoxin disulfide + Prostaglandin F2alpha (R09506, EC 1.11.1.20). Catalysed by prostamide/prostaglandin F2alpha synthase: prxl2b (140366310).
  15(S)-HPETE => (15S)-15-Hydroxy-5,8,11-cis-13-trans-eicosatetraenoate. 2 Glutathione + 15(S)-HPETE <=> Glutathione disulfide + (15S)-15-Hydroxy-5,8,11-cis-13-trans-eicosatetraenoate + H2O (R07035, EC 1.11.1.12). Catalysed by phospholipid-hydroperoxide glutathione peroxidase: gpx4a (140353768), 140356385.
  Arachidonate => 5(S)-HPETE. Arachidonate + Oxygen <=> 5(S)-HPETE (R01595, EC 1.13.11.34). Catalysed by arachidonate 5-lipoxygenase: alox5a (140351368).
  5(S)-HPETE => Leukotriene A4. 5(S)-HPETE <=> Leukotriene A4 + H2O (R03058, EC 1.13.11.34). Catalysed by arachidonate 5-lipoxygenase: alox5a.
  Leukotriene A4 => Leukotriene B4. Leukotriene A4 + H2O <=> Leukotriene B4 (R03057, EC 3.3.2.6). Catalysed by leukotriene-A4 hydrolase: lta4h (140367485).
  Leukotriene B4 => 12-Keto-leukotriene B4. Leukotriene B4 + NAD+ <=> 12-Keto-leukotriene B4 + H+ + NADH (R03863, EC 1.3.1.48). Catalysed by prostaglandin reductase 3: 140374163; prostaglandin reductase 1: 140371882; prostaglandin reductase 2: ptgr2.
  Leukotriene B4 => 12-Keto-leukotriene B4. Leukotriene B4 + NADP+ <=> 12-Keto-leukotriene B4 + H+ + NADPH (R03864, EC 1.3.1.48). Catalysed by prostaglandin reductase 3: 140374163; prostaglandin reductase 1: 140371882; prostaglandin reductase 2: ptgr2.
  Leukotriene A4 => Leukotriene C4. Leukotriene A4 + Glutathione <=> Leukotriene C4 (R03059, EC 4.4.1.20). Catalysed by leukotriene-C4 synthase: ltc4s (140366115).
  Leukotriene C4 => Leukotriene D4. Leukotriene C4 + H2O <=> Leukotriene D4 + L-Glutamate (R09875, EC 3.4.19.14). Catalysed by gamma-glutamyltranspeptidase / glutathione hydrolase / leukotriene-C4 hydrolase: 140347378, ggt1a (140360228), 140360230, ggt5b (140368411), ggt1b (140368412).
  5(S)-HPETE => 5(S)-HETE. 2 Glutathione + 5(S)-HPETE <=> Glutathione disulfide + 5(S)-HETE + H2O (R07034, EC 1.11.1.12). Catalysed by phospholipid-hydroperoxide glutathione peroxidase: gpx4a, 140356385.
  Arachidonate => 12(S)-HPETE. Arachidonate + Oxygen <=> 12(S)-HPETE (R01596, EC 1.13.11.31). Catalysed by arachidonate 12-lipoxygenase: alox12 (140371609).
  12(S)-HPETE => 12(S)-HETE. 2 Glutathione + 12(S)-HPETE <=> Glutathione disulfide + 12(S)-HETE + H2O (R13043, EC 1.11.1.12). Catalysed by phospholipid-hydroperoxide glutathione peroxidase: gpx4a, 140356385.
  Arachidonate => 20-HETE. Arachidonate + [Reduced NADPH---hemoprotein reductase] + Oxygen <=> 20-HETE + [Oxidized NADPH---hemoprotein reductase] + H2O (R07041, EC 1.14.14.80). Catalysed by long-chain fatty acid omega-monooxygenase: cyp2u1 (140377364).
  Arachidonate => 19(S)-HETE. Arachidonate + [Reduced NADPH---hemoprotein reductase] + Oxygen <=> 19(S)-HETE + [Oxidized NADPH---hemoprotein reductase] + H2O (R07046, EC 1.14.14.80). Catalysed by long-chain fatty acid omega-monooxygenase: cyp2u1.
